Organism: Mangrovibacter phragmitis. Proteins placed by automatic annotation (unreviewed entries).

Member: glucose-1-phosphate adenylyltransferase (EC 2.7.7.27). Genes: glgC (A9B99_07845, A0A1B7L4C6)
  alpha-D-glucose 1-phosphate + ATP + H(+) = ADP-alpha-D-glucose + diphosphate [RHEA:12120]
Member: starch synthase (EC 2.4.1.21). Genes: glgA (A9B99_07850, A0A1B7L4J6)
  [(1->4)-alpha-D-glucosyl](n) + ADP-alpha-D-glucose = [(1->4)-alpha-D-glucosyl](n+1) + ADP + H(+) [RHEA:18189]
Other members. Genes: glgB (A9B99_07835, A0A1B7L4L3)

Pathway: glycogen biosynthesis (glycan biosynthesis) in Mangrovibacter phragmitis.
